Phosphatidylcholine biosynthesis in Bombus impatiens

Class: Phospholipid metabolism. Proteins placed by automatic annotation (unreviewed entries).

Other members. Genes: LOC100748379 (A0A6P3V1J5)
